Carbon fixation in photosynthetic organisms - Torulaspora globosa
KEGG pathway tgb00710
Organism: Torulaspora globosa (Eukaryotes > Fungi > Ascomycetes > Saccharomycetes)
Derived from the reference map by orthology, which does not show that the pathway is active here.
Class: Metabolism > Energy metabolism

## Reductive pentose phosphate cycle (Calvin cycle) (module M00165, partly present)
Step 1: CO2 + D-Ribulose 1,5-bisphosphate => 3-Phospho-D-glycerate. Reaction R00024. No gene is listed for this step.
Step 2: 3-Phospho-D-glycerate => 3-Phospho-D-glyceroyl phosphate. ATP + 3-Phospho-D-glycerate <=> ADP + 3-Phospho-D-glyceroyl phosphate (R01512, EC 2.7.2.3). Catalysed by phosphoglycerate kinase: HG536_0C03070.
Step 3: 3-Phospho-D-glyceroyl phosphate => D-Glyceraldehyde 3-phosphate. D-Glyceraldehyde 3-phosphate + Orthophosphate + NAD+ <=> 3-Phospho-D-glyceroyl phosphate + NADH + H+ (R01061, EC 1.2.1.12). Catalysed by glyceraldehyde 3-phosphate dehydrogenase (phosphorylating): HG536_0B02230, HG536_0D02630, HG536_0E04850.
Step 4: D-Glyceraldehyde 3-phosphate <=> Glycerone phosphate (R01015, EC 5.3.1.1). Catalysed by triosephosphate isomerase (TIM): HG536_0C03560.
Step 5: D-Glyceraldehyde 3-phosphate + Glycerone phosphate => D-Fructose 1,6-bisphosphate. D-Fructose 1,6-bisphosphate <=> Glycerone phosphate + D-Glyceraldehyde 3-phosphate (R01068, EC 4.1.2.13). Catalysed by fructose-bisphosphate aldolase, class II: HG536_0G01100.
Step 6: D-Fructose 1,6-bisphosphate => D-Fructose 6-phosphate. D-Fructose 1,6-bisphosphate + H2O <=> D-Fructose 6-phosphate + Orthophosphate (R00762, EC 3.1.3.11). Catalysed by fructose-1,6-bisphosphatase I: HG536_0E01460.
Step 7: D-Fructose 6-phosphate + D-Glyceraldehyde 3-phosphate <=> D-Erythrose 4-phosphate + D-Xylulose 5-phosphate (R01067, EC 2.2.1.1). Catalysed by transketolase: HG536_0B02060.
Step 8: D-Erythrose 4-phosphate + Glycerone phosphate => Sedoheptulose 1,7-bisphosphate. Sedoheptulose 1,7-bisphosphate <=> Glycerone phosphate + D-Erythrose 4-phosphate (R01829, EC 4.1.2.13). Catalysed by fructose-bisphosphate aldolase, class II: HG536_0G01100.
Step 9: From the product of step 7: D-Erythrose 4-phosphate + D-Fructose 6-phosphate => Sedoheptulose 7-phosphate + D-Glyceraldehyde 3-phosphate. Sedoheptulose 7-phosphate + D-Glyceraldehyde 3-phosphate <=> D-Erythrose 4-phosphate + D-Fructose 6-phosphate (R08575, EC 2.2.1.2). Catalysed by transaldolase: HG536_0E01050.
Step 10: From the product of step 8: Sedoheptulose 1,7-bisphosphate => Sedoheptulose 7-phosphate. Reaction R01845. No gene is listed for this step.
Step 11: Sedoheptulose 7-phosphate + D-Glyceraldehyde 3-phosphate <=> D-Ribose 5-phosphate + D-Xylulose 5-phosphate (R01641, EC 2.2.1.1). Catalysed by transketolase: HG536_0B02060.
Step 12: D-Ribose 5-phosphate <=> D-Ribulose 5-phosphate (R01056, EC 5.3.1.6). Catalysed by ribose 5-phosphate isomerase A: HG536_0D03520.
Step 13: From the product of step 11: D-Xylulose 5-phosphate => D-Ribulose 5-phosphate. D-Ribulose 5-phosphate <=> D-Xylulose 5-phosphate (R01529, EC 5.1.3.1). Catalysed by ribulose-phosphate 3-epimerase: HG536_0F01190.
Step 14: D-Ribulose 5-phosphate => D-Ribulose 1,5-bisphosphate. Reaction R01523. No gene is listed for this step.

## C4-dicarboxylic acid cycle, phosphoenolpyruvate carboxykinase type (module M00170, partly present)
Step 1: Phosphoenolpyruvate => Oxaloacetate. Reaction R00345. No gene is listed for this step.
Step 2: Oxaloacetate <=> L-Aspartate. L-Aspartate + 2-Oxoglutarate <=> Oxaloacetate + L-Glutamate (R00355, EC 2.6.1.1). Catalysed by aspartate aminotransferase, cytoplasmic: HG536_0A03510; aspartate aminotransferase, mitochondrial: HG536_0A04060.
Step 3: L-Aspartate <=> Oxaloacetate. Reaction R00355 (HG536_0A03510, HG536_0A04060), as in step 2 of module M00170.
Step 4: Oxaloacetate => Phosphoenolpyruvate. ATP + Oxaloacetate <=> ADP + Phosphoenolpyruvate + CO2 (R00341, EC 4.1.1.49). Catalysed by phosphoenolpyruvate carboxykinase (ATP): HG536_0H02150.

## Further reactions
Oxaloacetate => (S)-Malate. (S)-Malate + NAD+ <=> Oxaloacetate + NADH + H+ (R00342, EC 1.1.1.37). Catalysed by malate dehydrogenase: HG536_0A03220, HG536_0E02340, HG536_0G00440.
Pyruvate <=> L-Alanine. L-Alanine + 2-Oxoglutarate <=> Pyruvate + L-Glutamate (R00258, EC 2.6.1.2). Catalysed by alanine transaminase: HG536_0C01910.
